EMBL GEMs Phaeobacter porticola P97: Nitrogen metabolism
Organism: Phaeobacter porticola P97
6 reactions and 7 genes.
The model file names no subsystems; reactions are grouped by the subsystem or pathway that their identifiers have in BiGG, VMH, KEGG or MetaCyc, so a group may be only a fragment of its pathway.

- Allantoin + H2O → Allantoate + H+ in the cytosol. Allantoinase (EC 3.5.2.5), encoded by WP_072505553.1.
- 2-Oxoglutarate + L-Glutamine + 2 H+ + 2 Reduced ferredoxin → 2 L-Glutamate + 2 Oxidized ferredoxin in the cytosol. L-glutamate ferredoxin oxidoreductase (EC 1.4.7.1), encoded by WP_072505988.1.
- CO2 + 5,10-Methylenetetrahydrofolate + Nicotinamide adenine dinucleotide - reduced + Ammonium → Glycine + Nicotinamide adenine dinucleotide + 5,6,7,8-Tetrahydrofolate in the cytosol. GLYCL 2 (EC 2.1.2.10), encoded by WP_072505888.1 or WP_072506670.1 or WP_072506982.1.
- CO2 + H2O ⇌ Carbonic acid in the cytosol. Carboxylic acid dissociation, encoded by WP_072503424.1.
- Menaquinol 8 [cytosol] + Nitrate [periplasm] → Menaquinone 8 [cytosol] + H2O [periplasm] + Nitrite [periplasm]. Nitrate reductase (Menaquinol-8) (periplasm) (EC 1.7.99.4), no gene assigned.
- 2 H+ + H2O + (-)-Ureidoglycolate → CO2 + Glyoxylate + 2 Ammonium in the cytosol. Ureidoglycolate hydrolase (EC 3.5.3.19), encoded by WP_072505552.1.

Genes: WP_072505553.1, WP_072505988.1, WP_072505888.1, WP_072506670.1, WP_072506982.1, WP_072503424.1, WP_072505552.1